Amino sugar and nucleotide sugar metabolism - Xenopus laevis (African clawed frog)
KEGG pathway xla00520
Organism: Xenopus laevis (African clawed frog) (Eukaryotes > Animals > Amphibians > Anura)
Projected from a reference pathway through KEGG orthologs, so not all of it need apply to this organism.
Class: Metabolism > Carbohydrate metabolism

## UDP-GlcNAc biosynthesis, eukaryotes, Fru-6P => UDP-GlcNAc (module M00892, complete in this genome)
(1) D-Fructose 6-phosphate => D-Glucosamine 6-phosphate. L-Glutamine + D-Fructose 6-phosphate <=> L-Glutamate + D-Glucosamine 6-phosphate (R00768, EC 2.6.1.16). Catalysed by glutamine---fructose-6-phosphate transaminase (isomerizing): gfpt2.L (380175), gfpt1.S (414702), 108710901.
(2) D-Glucosamine 6-phosphate => N-Acetyl-D-glucosamine 6-phosphate. Acetyl-CoA + D-Glucosamine 6-phosphate <=> CoA + N-Acetyl-D-glucosamine 6-phosphate (R02058, EC 2.3.1.4). Catalysed by glucosamine-phosphate N-acetyltransferase: gnpnat1.L (379524).
(3) N-Acetyl-D-glucosamine 6-phosphate <=> N-Acetyl-alpha-D-glucosamine 1-phosphate (R08193, EC 5.4.2.3). Catalysed by phosphoacetylglucosamine mutase: pgm3.L (380578).
(4) N-Acetyl-alpha-D-glucosamine 1-phosphate => UDP-N-acetyl-alpha-D-glucosamine. UTP + N-Acetyl-alpha-D-glucosamine 1-phosphate <=> Diphosphate + UDP-N-acetyl-alpha-D-glucosamine (R00416, EC 2.7.7.23). Catalysed by UDP-N-acetylglucosamine/UDP-N-acetylgalactosamine diphosphorylase: uap1.S (446803), uap1.L (100037187), uap1l1.L (494771).

## UDP-Glc biosynthesis, Glc => UDP-Glc (module M00549, complete in this genome)
(1) alpha-D-Glucose => alpha-D-Glucose 6-phosphate. ATP + alpha-D-Glucose <=> ADP + alpha-D-Glucose 6-phosphate (R01786, EC 2.7.1.1, 2.7.1.2). Catalysed by hexokinase: hk1.L (394323), hk3.L (100036846), hk1.S (108697444), hkdc1l.L (108696205), hkdc1.S (108712774), hkdc1.L (108711534), hk3.S (108713229), 108710242; glucokinase: gck.L (378602), gck.S (108712732).
(2) alpha-D-Glucose 6-phosphate <=> D-Glucose 1-phosphate. D-Glucose 1-phosphate <=> alpha-D-Glucose 6-phosphate (R00959, EC 5.4.2.2). Catalysed by phosphoglucomutase: pgm1.L (379864), pgm1.S (414455); phosphoglucomutase / phosphopentomutase: pgm2l1.L (446420).
(3) D-Glucose 1-phosphate <=> UDP-glucose. UTP + D-Glucose 1-phosphate <=> Diphosphate + UDP-glucose (R00289, EC 2.7.7.9). Catalysed by UTP--glucose-1-phosphate uridylyltransferase: ugp2.L (446468), ugp2.S (398814).

## GDP-Man biosynthesis, Man => GDP-Man (module M01015, complete in this genome)
(1) D-Mannose => D-Mannose 6-phosphate. ATP + D-Mannose <=> ADP + D-Mannose 6-phosphate (R01326, EC 2.7.1.1). Catalysed by hexokinase: hk1.L, hk3.L, hk1.S, hkdc1l.L, hkdc1.S, hkdc1.L, hk3.S, 108710242.
(2) D-Mannose 6-phosphate <=> D-Mannose 1-phosphate (R01818, EC 5.4.2.8). Catalysed by phosphomannomutase: pmm2.L (447608), pmm1.S (444370), pmm1.L (495465).
(3) D-Mannose 1-phosphate <=> GDP-mannose. GTP + D-Mannose 1-phosphate <=> Diphosphate + GDP-mannose (R00885, EC 2.7.7.13). Catalysed by mannose-1-phosphate guanylyltransferase: gmppb.L (447346), gmppa.S (444472), gmppa.L (447420), gmppb.S (100037186).

## UDP-Gal biosynthesis, Gal => UDP-Gal (module M00554, complete in this genome)
(1) alpha-D-Galactose => alpha-D-Galactose 1-phosphate. ATP + alpha-D-Galactose <=> ADP + alpha-D-Galactose 1-phosphate (R01092, EC 2.7.1.6). Catalysed by galactokinase: galk1.L (444349).
(2) alpha-D-Galactose 1-phosphate <=> UDP-alpha-D-galactose. UDP-glucose + alpha-D-Galactose 1-phosphate <=> D-Glucose 1-phosphate + UDP-alpha-D-galactose (R00955, EC 2.7.7.12). Catalysed by UDPglucose--hexose-1-phosphate uridylyltransferase: galt.S (496084).

## GDP-L-Fuc biosynthesis, L-Fuc => GDP-L-Fuc (module M01001, complete in this genome)
(1) L-Fucose => L-Fucose 1-phosphate. ATP + L-Fucose <=> ADP + L-Fucose 1-phosphate (R03161, EC 2.7.1.52). Catalysed by fucokinase: fcsk.L (100137687).
(2) L-Fucose 1-phosphate <=> GDP-L-fucose. GTP + L-Fucose 1-phosphate <=> Diphosphate + GDP-L-fucose (R01951, EC 2.7.7.30). Catalysed by fucose-1-phosphate guanylyltransferase: fpgtl.L (100189576).

## UDP-Xyl/L-Ara biosynthesis, UDP-Glc => UDP-Xyl => UDP-L-Ala (module M00997, partly present)
(1) UDP-glucose => UDP-glucuronate. UDP-glucose + H2O + 2 NAD+ <=> UDP-glucuronate + 2 NADH + 2 H+ (R00286, EC 1.1.1.22). Catalysed by UDPglucose 6-dehydrogenase: ugdh.L (379152), ugdh.S (734199), ugdhl.L (108710860).
(2) UDP-glucuronate => UDP-D-xylose. UDP-glucuronate <=> UDP-D-xylose + CO2 (R01384, EC 4.1.1.35). Catalysed by UDP-glucuronate decarboxylase: uxs1.S (108709697), uxs1.L (108708395).
(3) UDP-D-xylose <=> UDP-L-arabinose. Reaction R01473. No gene is listed for this step.

## Further reactions
N-Acetyl-alpha-D-galactosamine 1-phosphate <=> UDP-N-acetyl-D-galactosamine. UTP + N-Acetyl-alpha-D-galactosamine 1-phosphate <=> Diphosphate + UDP-N-acetyl-D-galactosamine (R10183, EC 2.7.7.83). Catalysed by UDP-N-acetylglucosamine/UDP-N-acetylgalactosamine diphosphorylase: uap1.S, uap1.L, uap1l1.L.
N-Acetyl-D-glucosamine => N-Acetyl-D-glucosamine 6-phosphate. ATP + N-Acetyl-D-glucosamine <=> ADP + N-Acetyl-D-glucosamine 6-phosphate (R01201, EC 2.7.1.59). Catalysed by N-acetylglucosamine kinase: nagk.L (100190770).
D-Fructose 6-phosphate <=> D-Mannose 6-phosphate. D-Mannose 6-phosphate <=> D-Fructose 6-phosphate (R00772, EC 5.3.1.8). Catalysed by mannose-6-phosphate isomerase: mpi.S (733350), mpi.L (108711318).
UDP-glucose <=> UDP-alpha-D-galactose (R00291, EC 5.1.3.2). Catalysed by UDP-glucose 4-epimerase: gale.S (432137), gale.L (380596).
D-Glucuronate => D-Glucuronate 1-phosphate. ATP + D-Glucuronate <=> ADP + D-Glucuronate 1-phosphate (R01476, EC 2.7.1.43). Catalysed by glucuronokinase: XB5896631.L (108696417).
D-Glucosamine 6-phosphate => D-Fructose 6-phosphate. D-Glucosamine 6-phosphate + H2O <=> D-Fructose 6-phosphate + Ammonia (R00765, EC 3.5.99.6). Catalysed by glucosamine-6-phosphate deaminase: gnpda2.L (398874), gnpda1.S (398943), gnpda1.L (108710925).
UDP-N-acetyl-alpha-D-glucosamine => Chitin. UDP-N-acetyl-alpha-D-glucosamine + Chitin <=> UDP + Chitin (R02335, EC 2.4.1.16). Catalysed by chitin synthase: LOC105947355.L (108716131), 108717413.
Chitin => N-Acetyl-D-glucosamine. Chitin + H2O <=> N-Acetyl-D-glucosamine + Chitin (R01206, EC 3.2.1.14). Catalysed by chitinase: chit1.S (444170), chia.S (378490), XB5763442.S (108708912), 108709102.
N-Acetyl-D-glucosamine <=> N-Acetyl-D-mannosamine (R01207, EC 5.1.3.8). Catalysed by N-acylglucosamine 2-epimerase: renbp.L (734433).
N-Acetyl-D-mannosamine => N-Acetyl-D-mannosamine 6-phosphate. ATP + N-Acetyl-D-mannosamine <=> ADP + N-Acetyl-D-mannosamine 6-phosphate (R02705, EC 2.7.1.60). Catalysed by bifunctional UDP-N-acetylglucosamine 2-epimerase / N-acetylmannosamine kinase: gne.S (108703722), gne.L (108713394).
N-Acetyl-D-glucosamine 6-phosphate => D-Glucosamine 6-phosphate. N-Acetyl-D-glucosamine 6-phosphate + H2O <=> D-Glucosamine 6-phosphate + Acetate (R02059, EC 3.5.1.25). Catalysed by N-acetylglucosamine-6-phosphate deacetylase: amdhd2.L (108701618).
D-Glucosamine => D-Glucosamine 6-phosphate. ATP + D-Glucosamine <=> ADP + D-Glucosamine 6-phosphate (R01961, EC 2.7.1.1). Catalysed by hexokinase: hk1.L, hk3.L, hk1.S, hkdc1l.L, hkdc1.S, hkdc1.L, hk3.S, 108710242.
Chitin => Chitobiose. Chitin + H2O <=> Chitobiose + Chitin (R02334, EC 3.2.1.14). Catalysed by chitinase: chit1.S, chia.S, XB5763442.S, 108709102.
Chitobiose => N-Acetyl-D-glucosamine. Chitobiose + H2O <=> 2 N-Acetyl-D-glucosamine (R00022, EC 3.2.1.52). Catalysed by hexosaminidase: hexb.L (100158266), hexb.S (108705351).
alpha-D-Glucose 6-phosphate <=> beta-D-Fructose 6-phosphate (R02740, EC 5.3.1.9). Catalysed by glucose-6-phosphate isomerase: gpi.S (444192), gpi.L (108714108).
alpha-D-Glucose 6-phosphate <=> D-Fructose 6-phosphate (R13199, EC 5.3.1.9). Catalysed by glucose-6-phosphate isomerase: gpi.S, gpi.L.
GDP-L-fucose <=> GDP-4-dehydro-6-deoxy-D-mannose. GDP-L-fucose + NADP+ <=> GDP-4-dehydro-6-deoxy-D-mannose + NADPH + H+ (R05692, EC 1.1.1.271). Catalysed by GDP-L-fucose synthase: gfus.L (398450).
D-Fructose => D-Fructose 6-phosphate. ATP + D-Fructose <=> ADP + D-Fructose 6-phosphate (R00760, EC 2.7.1.1). Catalysed by hexokinase: hk1.L, hk3.L, hk1.S, hkdc1l.L, hkdc1.S, hkdc1.L, hk3.S, 108710242.
N-Acetyl-D-galactosamine => N-Acetyl-alpha-D-galactosamine 1-phosphate. N-Acetyl-D-galactosamine + ATP <=> N-Acetyl-alpha-D-galactosamine 1-phosphate + ADP (R08967, EC 2.7.1.157). Catalysed by N-acetylgalactosamine kinase: galk2.L (380379).

## Other genes on the map
nans.S (432051): uncharacterized protein LOC432051 [K05304; EC 2.5.1.56, 2.5.1.57, 2.5.1.132]
nans.L (447417): N-acetylneuraminate synthase L homeolog [K05304; EC 2.5.1.56, 2.5.1.57, 2.5.1.132]
nanp.L (414493): N-acetylneuraminic acid phosphatase L homeolog [K01097; EC 3.1.3.29]
npl.S (495191): N-acetylneuraminate lyase B [K01639; EC 4.1.3.3]
npl.L (734827): N-acetylneuraminate lyase A [K01639; EC 4.1.3.3]
cmas.L (108710695): N-acylneuraminate cytidylyltransferase [K21749; EC 2.7.7.43, 2.7.7.92]
cmah.L (379989): cytidine monophosphate-N-acetylneuraminic acid hydroxylase [K08080; EC 1.14.18.2]
cyb5r3.L (380169): cytochrome b5 reductase 3 L homeolog [K00326; EC 1.6.2.2]
cyb5r2.S (495932): NADH-cytochrome b5 reductase 2 precursor [K00326; EC 1.6.2.2]
cyb5r2.L (108713798): NADH-cytochrome b5 reductase 2-like [K00326; EC 1.6.2.2]
cyb5r3.S (108712525): NADH-cytochrome b5 reductase 3 [K00326; EC 1.6.2.2]
cyb5r4.S (108717982): cytochrome b5 reductase 4 [K00326; EC 1.6.2.2]
cyb5r1.L (108707486): NADH-cytochrome b5 reductase 1 [K00326; EC 1.6.2.2]
gmds.S (444039): GDP-mannose 4,6-dehydratase S homeolog [K01711; EC 4.2.1.47]
gmds.L (380044): GDP-mannose 4,6-dehydratase L homeolog [K01711; EC 4.2.1.47]

## Compounds on the reference map, across all species
UDP-glucose; D-Glucose; UDP-N-acetyl-alpha-D-glucosamine; UDP-alpha-D-galactose; D-Fructose 6-phosphate; D-Fructose; GDP-mannose; D-Glucose 1-phosphate; CMP-N-acetylneuraminate; N-Acetyl-D-glucosamine; D-Mannose; UDP-glucuronate; D-Xylose; UDP-D-xylose; D-Glucuronate; UDP-N-acetyl-D-galactosamine; D-Arabinose; L-Arabinose; alpha-D-Glucose; N-Acetylneuraminate; D-Mannose 6-phosphate; GDP-L-fucose; D-Glucosamine; D-Galacturonate; D-Glucosamine 6-phosphate; N-Acetyl-D-glucosamine 6-phosphate; GDP-glucose; alpha-D-Galactose 1-phosphate; Chitin; ADP-glucose; CDP-glucose; UDP-D-galacturonate; D-Mannose 1-phosphate; N-Acetyl-D-mannosamine; alpha-D-Glucose 6-phosphate; Pectin; Chitosan; UDP-L-arabinose; GDP-D-mannuronate; alpha-D-Galactose; Ferricytochrome b5; Ferrocytochrome b5; L-Fucose; UDP-N-acetylmuramate; N-Acetyl-D-galactosamine; UDP-N-acetyl-D-mannosamine; CDP-4-dehydro-6-deoxy-D-glucose; GDP-4-dehydro-6-deoxy-D-mannose; UDP-apiose; Chitobiose; CDP-abequose; UDP-L-rhamnose; GDP-L-galactose; 1,4-beta-D-Xylan; Arabinan; N-Acetylmuramate; GDP-6-deoxy-D-talose; L-Fucose 1-phosphate; GDP-6-deoxy-D-mannose; N-Glycoloyl-neuraminate; CDP-3,6-dideoxy-D-glucose; CDP-3,6-dideoxy-D-mannose; CMP-N-glycoloylneuraminate; UDP-alpha-D-galactofuranose; beta-L-Arabinose 1-phosphate; 1-Phospho-alpha-D-galacturonate; UDP-4-dehydro-6-deoxy-D-glucose; N-Acetyl-D-mannosamine 6-phosphate; CDP-4-dehydro-3,6-dideoxy-D-glucose; N-Acetyl-alpha-D-glucosamine 1-phosphate; UDP-N-acetyl-2-amino-2-deoxy-D-glucuronate; UDP-2-acetamido-4-dehydro-2,6-dideoxyglucose; UDP-2-acetamido-4-amino-2,4,6-trideoxy-alpha-D-glucose; UDP-N-acetyl-3-(1-carboxyvinyl)-D-glucosamine; D-Glucuronate 1-phosphate; D-Glucosaminide; alpha-D-Glucosamine 1-phosphate; UDP-N-acetyl-D-mannosaminouronate; N-Acetylneuraminate 9-phosphate; D-Galactosamine 6-phosphate; UDP-6-sulfoquinovose; UDP-N-acetyl-D-galactosaminuronic acid; GDP-L-gulose; UDP-L-Ara4N; UDP-L-Ara4FN; UDP-L-Ara4O; Undecaprenyl phosphate alpha-L-Ara4FN; Undecaprenyl phosphate alpha-L-Ara4N; alpha-D-Arabinopyranose 1-phosphate; N-Acetylmuramic acid 6-phosphate; GDP-D-arabinopyranose; CDP-4-dehydro-3,6-dideoxy-D-glucose epimer; CDP-ascarylose; UDP-4-keto-rhamnose; N-Acetyl-alpha-D-galactosamine 1-phosphate; UDP-L-arabinofuranose; UDP-2,3-diacetamido-2,3-dideoxy-alpha-D-glucuronate; UDP-2,3-diacetamido-2,3-dideoxy-alpha-D-mannuronate; 1,6-Anhydro-N-acetyl-beta-muramate; UDP-2-acetamido-2,6-dideoxy-beta-L-arabino-hexos-4-ulose; UDP-4-amino-4,6-dideoxy-N-acetyl-beta-L-altrosamine; UDP-2,4-bis(acetamido)-2,4,6-trideoxy-beta-L-altropyranose; 2,4-Bis(acetamido)-2,4,6-trideoxy-beta-L-altropyranose; Pseudaminic acid; CMP-pseudaminic acid; UDP-N,N'-diacetylbacillosamine; UDP-2-acetamido-3-amino-2,3-dideoxy-alpha-D-glucuronate; UDP-2-acetamido-2-deoxy-alpha-D-ribo-hex-3-uluronate; N,N'-Diacetyllegionaminate; CMP-N,N'-diacetyllegionaminate; 2,4-Diacetamido-2,4,6-trideoxy-D-mannopyranose; GDP-4-amino-4,6-dideoxy-alpha-D-mannose; GDP-4-acetamido-4,6-dideoxy-alpha-D-mannose; 3-Deoxy-D-glycero-D-galacto-non-2-ulopyranosonate; N-Acetylmuramic acid alpha-1-phosphate; 3-Deoxy-D-glycero-D-galacto-non-2-ulopyranosonate 9-phosphate; CMP-3-deoxy-D-glycero-D-galacto-non-2-ulopyranosonate; alpha-D-Galactosamine 1-phosphate

## Modules complete in this genome
UDP-Glc biosynthesis, Glc => UDP-Glc (M00549)
UDP-Gal biosynthesis, Gal => UDP-Gal (M00554)
UDP-GlcNAc biosynthesis, eukaryotes, Fru-6P => UDP-GlcNAc (M00892)
UDP-GlcNAc biosynthesis, GlcNAc => UDP-GlcNAc (M01003)
GDP-Man biosynthesis, Man => GDP-Man (M01015)
GDP-L-Fuc biosynthesis, L-Fuc => GDP-L-Fuc (M01001)
GDP-Man biosynthesis, Fru-6P => GDP-Man (M01000)

## Related pathways
Glycolysis / Gluconeogenesis; Pentose and glucuronate interconversions; Fructose and mannose metabolism; Galactose metabolism; Ascorbate and aldarate metabolism; Starch and sucrose metabolism; N-Glycan biosynthesis; Neomycin, kanamycin and gentamicin biosynthesis

## References
Wyk P and Reeves P. Identification and sequence of the gene for abequose synthase, which confers antigenic specificity on group B salmonellae: homology with galactose epimerase. J Bacteriol 171:5687-93 (1989) PMID:2793832
Thorson JS et al. Studies of the biosynthesis of 3,6-dideoxyhexoses: molecular cloning and characterization of the asc (ascarylose) region from Yersinia pseudotuberculosis serogroup VA. J Bacteriol 176:5483-93 (1994) PMID:8071227
Kessler AC et al. Molecular analysis of the 3,6-dideoxyhexose pathway genes of Yersinia pseudotuberculosis serogroup IIA. J Bacteriol 175:1412-22 (1993) PMID:8444803
Danese PN et al. Accumulation of the enterobacterial common antigen lipid II biosynthetic intermediate stimulates degP transcription in Escherichia coli. J Bacteriol 180:5875-84 (1998) PMID:9811644
Skurnik M et al. Characterization of the O-antigen gene clusters of Yersinia pseudotuberculosis and the cryptic O-antigen gene cluster of Yersinia pestis shows that the plague bacillus is most closely related to and has evolved from Y. pseudotuberculosis serotype O:1b. Mol Microbiol 37:316-30 (2000) doi:10.1046/j.1365-2958.2000.01993.x
Stover CK et al. Complete genome sequence of Pseudomonas aeruginosa PAO1, an opportunistic pathogen. Nature 406:959-64 (2000) doi:10.1038/35023079
Ringenberg M et al. Redirection of sialic acid metabolism in genetically engineered Escherichia coli. Glycobiology 11:533-9 (2001) doi:10.1093/glycob/11.7.533
McCoy AJ et al. In vitro and in vivo functional activity of Chlamydia MurA, a UDP-N-acetylglucosamine enolpyruvyl transferase involved in peptidoglycan synthesis and fosfomycin resistance. J Bacteriol 185:1218-28 (2003) doi:10.1128/JB.185.4.1218-1228.2003
JACOBSON B and DAVIDSON EA. Biosynthesis of uronic acids by skin enzymes. I. Uridine diphosphate-D-glucuronic acid-5-epimerase. J Biol Chem 237:638-42 (1962)
Seifert GJ. Nucleotide sugar interconversions and cell wall biosynthesis: how to bring the inside to the outside. Curr Opin Plant Biol 7:277-84 (2004) doi:10.1016/j.pbi.2004.03.004
Uehara T and Park JT. The N-acetyl-D-glucosamine kinase of Escherichia coli and its role in murein recycling. J Bacteriol 186:7273-9 (2004) doi:10.1128/JB.186.21.7273-7279.2004
Breazeale SD et al. A formyltransferase required for polymyxin resistance in Escherichia coli and the modification of lipid A with 4-Amino-4-deoxy-L-arabinose. Identification and function oF UDP-4-deoxy-4-formamido-L-arabinose. J Biol Chem 280:14154-67 (2005) doi:10.1074/jbc.M414265200
Williams GJ et al. Structure and function of both domains of ArnA, a dual function decarboxylase and a formyltransferase, involved in 4-amino-4-deoxy-L-arabinose biosynthesis. J Biol Chem 280:23000-8 (2005) doi:10.1074/jbc.M501534200
Maliekal P et al. Identification of the sequence encoding N-acetylneuraminate-9-phosphate phosphatase. Glycobiology 16:165-72 (2006) doi:10.1093/glycob/cwj050
Campbell CT and Yarema KJ. Large-scale approaches for glycobiology. Genome Biol 6:236 (2005) doi:10.1186/gb-2005-6-11-236
Uehara T et al. MurQ Etherase is required by Escherichia coli in order to metabolize anhydro-N-acetylmuramic acid obtained either from the environment or from its own cell wall. J Bacteriol 188:1660-2 (2006) doi:10.1128/JB.188.4.1660-1662.2006
Lanot A et al. The glucosyltransferase UGT72E2 is responsible for monolignol 4-O-glucoside production in Arabidopsis thaliana. Plant J 48:286-95 (2006) doi:10.1111/j.1365-313X.2006.02872.x
Muller R et al. Genome-wide analysis of the Arabidopsis leaf transcriptome reveals interaction of phosphate and sugar metabolism. Plant Physiol 143:156-71 (2007) doi:10.1104/pp.106.090167
Oka T et al. Functional analysis of Arabidopsis thaliana RHM2/MUM4, a multidomain protein involved in UDP-D-glucose to UDP-L-rhamnose conversion. J Biol Chem 282:5389-403 (2007) doi:10.1074/jbc.M610196200
Greenberg DE et al. Genome sequence analysis of the emerging human pathogenic acetic acid bacterium Granulibacter bethesdensis. J Bacteriol 189:8727-36 (2007) doi:10.1128/JB.00793-07
Kotake T et al. A bifunctional enzyme with L-fucokinase and GDP-L-fucose pyrophosphorylase activities salvages free L-fucose in Arabidopsis. J Biol Chem 283:8125-35 (2008) doi:10.1074/jbc.M710078200
Vorholter FJ et al. The genome of Xanthomonas campestris pv. campestris B100 and its use for the reconstruction of metabolic pathways involved in xanthan biosynthesis. J Biotechnol 134:33-45 (2008) doi:10.1016/j.jbiotec.2007.12.013
Albermann C and Piepersberg W. Expression and identification of the RfbE protein from Vibrio cholerae O1 and its use for the enzymatic synthesis of GDP-D-perosamine. Glycobiology 11:655-61 (2001) doi:10.1093/glycob/11.8.655
